Path2Models BMID000000141580: genome-scale metabolic model of Debaryomyces hansenii (strain ATCC 36239 / CBS 767 / JCM 1990 / NBRC 0083 / IGC 2968)
Generated automatically from KEGG and MetaCyc with the SuBliMinaL Toolbox for the Path2Models project (PMID 24180668). The file also holds 1107 placeholder transport steps without genes, one for each metabolite, which are not listed.

The model has 1156 reactions, 2156 metabolites and 713 genes. Metabolites by compartment: intracellular 1062, extracellular 1061, biomass 33.
The model assigns no subsystems; reactions are grouped by the KEGG pathway of their KEGG reaction, so a group may be only a fragment of its pathway. Arrows are two-way because the pipeline did not curate directions.

Subsystems (reactions, genes):
- Purine metabolism: 88, 94
- Pyrimidine metabolism: 69, 72
- Arginine and proline metabolism: 46, 35
- Fatty acid biosynthesis: 45, 16
- Glycerophospholipid metabolism: 45, 35
- Glycolysis / Gluconeogenesis: 41, 51
- Cysteine and methionine metabolism: 41, 29
- Pyruvate metabolism: 36, 45
- Glycine, serine and threonine metabolism: 33, 32
- Amino sugar and nucleotide sugar metabolism: 30, 34
- Alanine, aspartate and glutamate metabolism: 29, 28
- Citrate cycle (TCA cycle): 26, 31
- Tryptophan metabolism: 26, 16
- Galactose metabolism: 25, 16
- Tyrosine metabolism: 25, 15
- N-Glycan biosynthesis: 25, 28
- One carbon pool by folate: 24, 15
- Aminoacyl-tRNA biosynthesis: 24, 37
- Methane metabolism: 23, 37
- Starch and sucrose metabolism: 23, 26
- Steroid biosynthesis: 23, 16
- Valine, leucine and isoleucine degradation: 22, 24
- Carbon fixation pathways in prokaryotes: 22, 40
- Glutathione metabolism: 22, 25
- Reactions with no subsystem: 22, 32
- Phenylalanine, tyrosine and tryptophan biosynthesis: 22, 20
- Valine, leucine and isoleucine biosynthesis: 22, 10
- Glyoxylate and dicarboxylate metabolism: 20, 23
- Porphyrin and chlorophyll metabolism: 20, 16
- Pentose phosphate pathway: 19, 25
- Inositol phosphate metabolism: 19, 14
- Pantothenate and CoA biosynthesis: 19, 16
- Sphingolipid metabolism: 19, 14
- Folate biosynthesis: 19, 7
- Ubiquinone and other terpenoid-quinone biosynthesis: 18, 12
- Carbon fixation in photosynthetic organisms: 17, 23
- Fatty acid elongation: 17, 17
- Fatty acid degradation: 17, 19
- Terpenoid backbone biosynthesis: 17, 17
- Butanoate metabolism: 16, 23
- Nicotinate and nicotinamide metabolism: 16, 12
- Fructose and mannose metabolism: 15, 18
- Propanoate metabolism: 15, 11
- Lysine degradation: 15, 16
- Glycerolipid metabolism: 15, 25
- Lysine biosynthesis: 14, 13
- Vitamin B6 metabolism: 14, 8
- Biosynthesis of unsaturated fatty acids: 13, 14
- Various types of N-glycan biosynthesis: 13, 17
- Cyanoamino acid metabolism: 12, 11
- beta-Alanine metabolism: 12, 15
- Histidine metabolism: 12, 11
- Ether lipid metabolism: 12, 7
- Sulfur metabolism: 11, 9
- Phenylalanine metabolism: 11, 12
- Riboflavin metabolism: 11, 11
- Nitrogen metabolism: 10, 9
- Glycosylphosphatidylinositol(GPI)-anchor biosynthesis: 10, 16
- Selenocompound metabolism: 9, 8
- alpha-Linolenic acid metabolism: 8, 5
- Thiamine metabolism: 8, 4
- Taurine and hypotaurine metabolism: 6, 11
- Streptomycin biosynthesis: 6, 9
- Biotin metabolism: 6, 4
- Lipoic acid metabolism: 6, 3
- Pentose and glucuronate interconversions: 5, 7
- Other types of O-glycan biosynthesis: 5, 7
- Arachidonic acid metabolism: 5, 7
- Chloroalkane and chloroalkene degradation: 5, 7
- Tropane, piperidine and pyridine alkaloid biosynthesis: 4, 7
- Steroid hormone biosynthesis: 4, 1
- Ascorbate and aldarate metabolism: 3, 4
- Synthesis and degradation of ketone bodies: 3, 3
- Isoquinoline alkaloid biosynthesis: 3, 7
- D-Glutamine and D-glutamate metabolism: 3, 5
- Glucosinolate biosynthesis: 3, 1
- Styrene degradation: 3, 3
- D-Arginine and D-ornithine metabolism: 3, 1
- Sesquiterpenoid and triterpenoid biosynthesis: 3, 2
- Chlorocyclohexane and chlorobenzene degradation: 3, 2
- Benzoate degradation: 2, 2
- Novobiocin biosynthesis: 2, 7
- C5-Branched dibasic acid metabolism: 2, 3
- Glycosaminoglycan degradation: 2, 1
- Glycosphingolipid biosynthesis - globo series: 2, 2
- Fluorobenzoate degradation: 2, 2
- Phosphonate and phosphinate metabolism: 2, 2
- Glycosphingolipid biosynthesis - ganglio series: 2, 1
- Polycyclic aromatic hydrocarbon degradation: 2, 1
- Retinol metabolism: 2, 4
- Geraniol degradation: 2, 2
- Atrazine degradation: 1, 1
- Betalain biosynthesis: 1, 1
- Tetracycline biosynthesis: 1, 1
- Aflatoxin biosynthesis: 1, 1
- Carotenoid biosynthesis: 1, 1
- Polyketide sugar unit biosynthesis: 1, 1
- Biosynthesis of vancomycin group antibiotics: 1, 1
- Linoleic acid metabolism: 1, 1
- Zeatin biosynthesis: 1, 1
- Dioxin degradation: 1, 1
- Naphthalene degradation: 1, 1
- Phenylpropanoid biosynthesis: 1, 3
- Butirosin and neomycin biosynthesis: 1, 3
- Biosynthesis of ansamycins: 1, 3
- Limonene and pinene degradation: 1, 3

Biomass reaction BIOMASS_REACTION: glycine + L-tyrosine zwitterion + L-aspartate(1-) + L-lysinium(1+) + L-threonine zwitterion + L-isoleucine zwitterion + L-leucine zwitterion + L-valine zwitterion + L-argininium(1+) + L-asparagine zwitterion + glutamate(1-) + L-glutamine zwitterion + L-proline + L-histidine zwitterion + L-alanine zwitterion + L-serine + L-cysteine zwitterion + L-methionine zwitterion + L-phenylalanine + L-tryptophan zwitterion + AMP + GMP(3-) + CMP + UMP(2-) + dAMP + dGMP(2-) + dCMP(2-) + dTMP + glycogen + ATP => ADP + phosphate + biomass